Oxalate degradation in Saccharopolyspora gloriosae

Class: Metabolic intermediate degradation. Proteins placed by automatic annotation (unreviewed entries).

Sub-pathway: CO(2) and formate from oxalate
Step 1 of 2: formyl-CoA transferase (EC 2.8.3.16). Genes: frc (BJ969_002546, A0A840NGS4)
  formyl-CoA + oxalate = oxalyl-CoA + formate [RHEA:16545]
